EMBL GEMs Nafulsella turpanensis ZLM 10: Membrane Metabolism
Organism: Nafulsella turpanensis ZLM 10
10 reactions and 1 gene.
The model file names no subsystems; reactions are grouped by the subsystem or pathway that their identifiers have in BiGG, VMH, KEGG or MetaCyc, so a group may be only a fragment of its pathway.

reaction | equation | compartment | EC | gene rule | PMID
FASm220 | 3 H+ + (S)-Methylmalonyl-CoA + 2 NADPH + Arachidic acid -> CO2 + CoA + H2O + 2 NADP+ + Methyl behenic acid | cytosol | - | WP_051049905.1 | -
FASm240 | 3 H+ + (S)-Methylmalonyl-CoA + 2 NADPH + Methyl behenic acid -> CO2 + CoA + H2O + 2 NADP+ + Dimethyl lignoceric acid | cytosol | - | WP_051049905.1 | -
FASm260 | 3 H+ + (S)-Methylmalonyl-CoA + 2 NADPH + Dimethyl lignoceric acid -> CO2 + CoA + H2O + 2 NADP+ + Tri-methyl hexacosanoate | cytosol | - | WP_051049905.1 | -
FASm280 | 3 H+ + (S)-Methylmalonyl-CoA + 2 NADPH + Tri-methyl hexacosanoate -> CO2 + CoA + H2O + 2 NADP+ + Tetra-methyl octacosanoate | cytosol | - | WP_051049905.1 | -
PDIMAS | 2 H+ + 2 Tetra-methyl octacosanoate + Phthiocerol A -> 2 H2O + Phthiocerol dimycocerosate A (Mtb) | cytosol | - | - | -
GGLUCT2 | 5 L Glutamyl L alanine -> L-Alanine + 5-Oxoproline | cytosol | - | - | -
PREPTHS | 14 H+ + 2 Malonyl-CoA + 2 (S)-Methylmalonyl-CoA + 10 NADPH + Eicosanoyl-ACP (n-C20:0) -> 2 CO2 + 4 CoA + 5 H2O + 10 NADP+ + Phthiocerol precursor bound ACP | cytosol | - | - | -
PREPHACPH | H2O + Phthiocerol precursor bound ACP -> Acyl carrier protein + H+ + Phthiocerol precursor | cytosol | - | - | -
PHTHDLS | H+ + Phthiocerol precursor -> CO2 + Phthiodolone | cytosol | - | - | -
PHTHS | S-Adenosyl-L-methionine + NADPH + Phthiodolone -> S-Adenosyl-L-homocysteine + NADP+ + Phthiocerol A | cytosol | - | - | -